Gluconeogenesis in Mediterraneibacter torques

Class: Carbohydrate biosynthesis. Proteins placed by automatic annotation (unreviewed entries).

Member: fructose-bisphosphatase (EC 3.1.3.11). Genes: fbp (RTSSTS7063_01768, A0A564TXF2)
  beta-D-fructose 1,6-bisphosphate + H2O = beta-D-fructose 6-phosphate + phosphate [RHEA:11064]
Member: glucose-6-phosphate isomerase (EC 5.3.1.9). Genes: pgi (RTSSTS7063_01257, A0A564TFR6)
  alpha-D-glucose 6-phosphate = beta-D-fructose 6-phosphate [RHEA:11816]
Member: triose-phosphate isomerase (EC 5.3.1.1). Genes: tpiA (RTSSTS7063_02002, A0A564U4M2)
  D-glyceraldehyde 3-phosphate = dihydroxyacetone phosphate [RHEA:18585]
Member: phosphoenolpyruvate carboxykinase (ATP) (EC 4.1.1.49). Genes: pckA (RTSSTS7063_01147, A0A656CPI7)
  oxaloacetate + ATP = phosphoenolpyruvate + ADP + CO2 [RHEA:18617]
Member: L-serine ammonia-lyase (EC 4.3.1.17). Genes: sdhB (RTSSTS7063_00331, A0A174X9V6)
  L-serine = pyruvate + NH4(+) [RHEA:19169]
